Organism: Actinidia chinensis
Source: MapMan bin assignment (PLAZA 5.0)

Genes assigned to this bin (3):
- Actinidia04722
- Actinidia18899
- Actinidia35126

MapMan bin: Lipid metabolism > glycerolipid biosynthesis > phosphatidylcholine > phospho-base N-methyltransferase
Identifier: 5.2.5.1
Parent bin: Lipid metabolism > glycerolipid biosynthesis > phosphatidylcholine
